Pyruvate fermentation in Azospirillum palustre

Class: Fermentation. Proteins placed by automatic annotation (unreviewed entries).

Sub-pathway: formate from pyruvate
Step 1 of 1: formate C-acetyltransferase (EC 2.3.1.54). Genes: CRT60_19335 (A0A2B8BCL6)
  formate + acetyl-CoA = pyruvate + CoA [RHEA:11844]
